Glycine biosynthesis in Ruminobacter amylophilus

Class: Amino-acid biosynthesis. Proteins placed by automatic annotation (unreviewed entries).

Sub-pathway: glycine from L-serine
Step 1 of 1: glycine hydroxymethyltransferase (EC 2.1.2.1). Genes: glyA (SAMN02910344_02059, A0A662ZKX2)
  (6R)-5,10-methylene-5,6,7,8-tetrahydrofolate + glycine + H2O = (6S)-5,6,7,8-tetrahydrofolate + L-serine [RHEA:15481]
